Pathway: beta-Lactam resistance - Mannheimia glucosida
KEGG pathway mglu01501
Organism: Mannheimia glucosida (Prokaryotes > Bacteria > other Gammaproteobacteria > Mannheimia)
Projected from a reference pathway through KEGG orthologs, so not all of it need apply to this organism.
Only part of this genome's gene assignments is listed here.
Class: Human Diseases > Drug resistance: antimicrobial

[Genes]
* nagZ (ACJ7Z2_05905): beta-N-acetylhexosaminidase [K01207; EC 3.2.1.52]
